MapMan bin: Cell wall organisation > cutin and suberin > cuticular lipid formation > acyl-reduction pathway > wax ester synthase and diacylglycerol acyltransferase
Species: Phyllostachys edulis
Database: MapMan bin assignment (PLAZA 5.0)
Identifier: 21.9.1.6.2
Parent bin: Cell wall organisation > cutin and suberin > cuticular lipid formation > acyl-reduction pathway

Genes assigned to this bin (6):
PH02Gene01409, PH02Gene12844, PH02Gene12850, PH02Gene18402, PH02Gene36451, PH02Gene36708
